# Cell cycle organisation > DNA replication > preinitiation > MCM replicative DNA helicase complex > associated component ETG1

Organism: Helianthus annuus
Source: MapMan bin assignment (PLAZA 5.0)

Genes assigned to this bin (2):
- HanXRQChr17g0560771
- HanXRQChr08g0222571

Identifier: 13.2.1.2.7
Parent bin: Cell cycle organisation > DNA replication > preinitiation > MCM replicative DNA helicase complex
